Organism: Lupinus albus
Source: MapMan bin assignment (PLAZA 5.0)

Genes assigned to this bin (3):
- Lalb_Chr03g0034851
- Lalb_Chr19g0130661
- Lalb_Chr06g0161321

MapMan bin: Secondary metabolism > terpenoids > carotenoid biosynthesis > xanthophylls > carotenoid hydroxylase activities > carotenoid beta-ring hydroxylase (BCH)
Identifier: 9.1.6.2.1.1
Parent bin: Secondary metabolism > terpenoids > carotenoid biosynthesis > xanthophylls > carotenoid hydroxylase activities
